Heme O biosynthesis in Vibrio aerogenes CECT 7868

Class: Porphyrin-containing compound metabolism. Proteins placed by automatic annotation (unreviewed entries).

Sub-pathway: heme O from protoheme
Step 1 of 1: heme o synthase (EC 2.5.1.141). Genes: cyoE (VA7868_00573, A0A1M5W0J4)
  heme b + (2E,6E)-farnesyl diphosphate + H2O = Fe(II)-heme o + diphosphate [RHEA:28070]
